Adenosylcobalamin biosynthesis in Lacrimispora xylanisolvens

Class: Cofactor biosynthesis. Proteins placed by automatic annotation (unreviewed entries).

Sub-pathway: cob(II)yrinate a,c-diamide from sirohydrochlorin (anaerobic route)
Step 6 of 10: cobalt-precorrin-5B (C(1))-methyltransferase (EC 2.1.1.195). Genes: cbiD (BXY41_111135, A0A2S6HNX3)
  Co-precorrin-5B + S-adenosyl-L-methionine = Co-precorrin-6A + S-adenosyl-L-homocysteine [RHEA:26285]
Step 10 of 10: cobyrinate a,c-diamide synthase (glutamine-hydrolyzing) (EC 6.3.5.11). Genes: cbiA (BXY41_111142, A0A2S6HNW5)
  cob(II)yrinate + 2 L-glutamine + 2 ATP + 2 H2O = cob(II)yrinate a,c diamide + 2 L-glutamate + 2 ADP + 2 phosphate + 2 H(+) [RHEA:26289]

Sub-pathway: adenosylcobalamin from cob(II)yrinate a,c-diamide
Step 5 of 7: adenosylcobinamide-phosphate guanylyltransferase (EC 2.7.7.62); adenosylcobinamide kinase (EC 2.7.1.156). Genes: BXY41_111145 (A0A2S6HNY0), BXY41_111151 (A0A2S6HPA0)
  adenosylcob(III)inamide phosphate + GTP + H(+) = adenosylcob(III)inamide-GDP + diphosphate [RHEA:22712]
  adenosylcob(III)inamide + ATP = adenosylcob(III)inamide phosphate + ADP + H(+) [RHEA:15769]
  adenosylcob(III)inamide + GTP = adenosylcob(III)inamide phosphate + GDP + H(+) [RHEA:15765]
Step 7 of 7: adenosylcobinamide-GDP ribazoletransferase (EC 2.7.8.26). Genes: cobS (BXY41_111150, A0A2S6HNX7)
  alpha-ribazole 5'-phosphate + adenosylcob(III)inamide-GDP = adenosylcob(III)alamin 5'-phosphate + GMP + H(+) [RHEA:23560]
  alpha-ribazole + adenosylcob(III)inamide-GDP = adenosylcob(III)alamin + GMP + H(+) [RHEA:16049]

Not placed at a step:
Other members. Genes: BXY41_111136 (A0A2S6HNW2), BXY41_111140 (A0A2S6HNW8), BXY41_111139 (A0A2S6HNX0), cobD (BXY41_111152, A0A2S6HNX8), BXY41_111137 (A0A2S6HNZ6), BXY41_111155 (A0A2S6HNZ7), cobQ (BXY41_111154, A0A2S6HP01), BXY41_111141 (A0A2S6HP96), cbiN (BXY41_10168, A0A2S6HXW6), cbiM (BXY41_10167, A0A2S6HY59)
